Organism: Galdieria sulphuraria
Source: MapMan bin assignment (Mercator4 X4, Ensembl Plants 39)

Genes assigned to this bin (1):
- Gasu_28840 (phosphopantothenate--cysteine ligase)

MapMan bin: Coenzyme metabolism > coenzyme A synthesis > phosphopantothenoylcysteine synthetase
Identifier: 7.4.3
Parent bin: Coenzyme metabolism > coenzyme A synthesis
